Organism: Utricularia gibba
Source: MapMan bin assignment (PLAZA 5.0)

Genes assigned to this bin (2):
- unitig_22.g6039
- unitig_747.g21448

MapMan bin: Protein homeostasis > proteolysis > metallopeptidase activities > M16 families > peptidase (Nardilysin-like)
Identifier: 19.4.5.4.2
Parent bin: Protein homeostasis > proteolysis > metallopeptidase activities > M16 families
